Pathway: Vitamin B6 metabolism - Dietzia sp. JS16-p6b
KEGG pathway diz00750
Organism: Dietzia sp. JS16-p6b (Prokaryotes > Bacteria > Actinomycetota > Dietzia)
Derived from the reference map by orthology, which does not show that the pathway is active here.
Class: Metabolism > Metabolism of cofactors and vitamins

Reactions:
* 2-Oxo-3-hydroxy-4-phosphobutanoate <=> O-Phospho-4-hydroxy-L-threonine. O-Phospho-4-hydroxy-L-threonine + 2-Oxoglutarate <=> 2-Oxo-3-hydroxy-4-phosphobutanoate + L-Glutamate (R05085, EC 2.6.1.52). Catalysed by phosphoserine aminotransferase: CT688_04005.
* Pyridoxine phosphate => Pyridoxal phosphate. Pyridoxine phosphate + Oxygen <=> Hydrogen peroxide + Pyridoxal phosphate (R00278, EC 1.4.3.5). Catalysed by pyridoxamine 5'-phosphate oxidase: CT688_12780, pdxH (CT688_04010).
* D-Ribose 5-phosphate + D-Glyceraldehyde 3-phosphate + L-Glutamine => Pyridoxal phosphate. D-Ribose 5-phosphate + D-Glyceraldehyde 3-phosphate + L-Glutamine <=> Pyridoxal phosphate + L-Glutamate + 3 H2O + Orthophosphate (R10089, EC 4.3.3.6). Catalysed by pyridoxal 5'-phosphate synthase pdxS subunit: CT688_08570; pyridoxal 5'-phosphate synthase pdxT subunit: CT688_08560.
* O-Phospho-4-hydroxy-L-threonine => 4-Hydroxy-L-threonine. O-Phospho-4-hydroxy-L-threonine + H2O <=> 4-Hydroxy-L-threonine + Orthophosphate (R05086, EC 4.2.3.1). Catalysed by threonine synthase: CT688_09685.
* Pyridoxine <=> Pyridoxal. Pyridoxine + Oxygen <=> Pyridoxal + Hydrogen peroxide (R01711, EC 1.4.3.5). Catalysed by pyridoxamine 5'-phosphate oxidase: CT688_12780, pdxH.
* Pyridoxamine phosphate => Pyridoxal phosphate. Pyridoxamine phosphate + H2O + Oxygen <=> Pyridoxal phosphate + Ammonia + Hydrogen peroxide (R00277, EC 1.4.3.5). Catalysed by pyridoxamine 5'-phosphate oxidase: CT688_12780, pdxH.
* Pyridoxamine <=> Pyridoxal. Pyridoxamine + H2O + Oxygen <=> Pyridoxal + Ammonia + Hydrogen peroxide (R01710, EC 1.4.3.5). Catalysed by pyridoxamine 5'-phosphate oxidase: CT688_12780, pdxH.

Modules complete in this genome:
* Pyridoxal phosphate biosynthesis, R5P + glyceraldehyde-3P + glutamine => pyridoxal-P (M00916)
